Citric Acid Cycle in Dokdonella immobilis CGMCC 1 7659
Subsystem of EMBL GEMs Dokdonella immobilis CGMCC 1 7659, a genome-scale metabolic model of Dokdonella immobilis CGMCC 1 7659. It holds 10 reactions and 12 genes.
The model file names no subsystems; reactions are grouped by the subsystem or pathway that their identifiers have in BiGG, VMH, KEGG or MetaCyc, so a group may be only a fragment of its pathway.

- CoA + S Succinyldihydrolipoamide => Succinyl-CoA + Dihydrolipoamide in the cytosol. Oxoglutarate dehydrogenase (dihydrolipoamide S-succinyltransferase) (EC 2.3.1.61), encoded by WP_092405855.1.
- ATP + CoA + Succinate <=> ADP + Phosphate + Succinyl-CoA in the cytosol. Succinyl-CoA synthetase (ADP-forming) (EC 6.2.1.5), encoded by WP_092407082.1 and WP_092407084.1.
- Fumarate + H2O <=> L-Malate in the cytosol. Fumarase (EC 4.2.1.2), encoded by WP_092405867.1.
- L-Malate + NAD+ <=> H+ + NADH + Oxaloacetate in the cytosol. Malate dehydrogenase (EC 1.1.1.37), encoded by WP_092405688.1.
- Acetyl-CoA + H2O + Oxaloacetate => Citrate + CoA + H+ in the cytosol. Citrate synthase (EC 2.3.3.3), encoded by WP_092409998.1.
- Citrate <=> Isocitrate in the cytosol. Aconitase (EC 4.2.1.3), encoded by WP_092407418.1 or WP_092407420.1.
- Cis-Aconitate + H2O <=> Isocitrate in the cytosol. Aconitase (half-reaction B, Isocitrate hydro-lyase) (EC 4.2.1.3), encoded by WP_092407418.1 or WP_092407420.1.
- Isocitrate + NADP+ <=> 2-Oxoglutarate + CO2 + NADPH in the cytosol. Isocitrate dehydrogenase (NADP) (EC 1.1.1.42), encoded by WP_092407580.1.
- 2-Oxoglutarate + CoA + NAD+ => CO2 + NADH + Succinyl-CoA in the cytosol. 2-Oxogluterate dehydrogenase (EC 2.3.1.61), encoded by (WP_092405853.1 and WP_092405855.1 and WP_092405857.1) or (WP_092405855.1 and WP_092405857.1 and WP_092408067.1).
- Citrate <=> Cis-Aconitate + H2O in the cytosol. Aconitase (half-reaction A, Citrate hydro-lyase) (EC 4.2.1.3), encoded by WP_092407418.1 or WP_092407420.1.